L-serine biosynthesis in Nonomuraea muscovyensis

Class: Amino-acid biosynthesis. Proteins placed by automatic annotation (unreviewed entries).

Sub-pathway: L-serine from 3-phospho-D-glycerate
Step 1 of 3: phosphoglycerate dehydrogenase (EC 1.1.1.95); 2-oxoglutarate reductase (EC 1.1.1.399). Genes: FHU36_008144 (A0A7X0F378)
  (2R)-3-phosphoglycerate + NAD(+) = 3-phosphooxypyruvate + NADH + H(+) [RHEA:12641]
  (R)-2-hydroxyglutarate + NAD(+) = 2-oxoglutarate + NADH + H(+) [RHEA:49612]
Step 2 of 3: phosphoserine transaminase (EC 2.6.1.52). Genes: serC (FHU36_006911, A0A7X0CBL5)
  O-phospho-L-serine + 2-oxoglutarate = 3-phosphooxypyruvate + L-glutamate [RHEA:14329]
  4-(phosphooxy)-L-threonine + 2-oxoglutarate = (R)-3-hydroxy-2-oxo-4-phosphooxybutanoate + L-glutamate [RHEA:16573]
Step 3 of 3: phosphoserine phosphatase (EC 3.1.3.3). Genes: FHU36_003092 (A0A7X0C1S0)
  O-phospho-D-serine + H2O = D-serine + phosphate [RHEA:24873]
  O-phospho-L-serine + H2O = L-serine + phosphate [RHEA:21208]
